Aminoacyl-tRNA biosynthesis in Lachancea fermentati
Subsystem of ecModel_batch_improved (Yeast-Species-GEMs, ec_Lachancea_fermentati_GEM), a genome-scale metabolic model of Lachancea fermentati. It holds 39 reactions and 37 genes.

- ATP + L-arginine + tRNA(Arg) => AMP + Arg-tRNA(Arg) + diphosphate in the cytoplasm. arginyl-tRNA synthetase (EC 6.1.1.19), encoded by A0A1G4MBM5_LACFM.
- ATP + L-arginine + tRNA(Arg) => AMP + Arg-tRNA(Arg) + diphosphate in the mitochondrion. arginyl-tRNA synthetase (EC 6.1.1.19), encoded by A0A1G4MBM5_LACFM.
- ATP + L-asparagine + tRNA(Asn) => AMP + Asn-tRNA(Asn) + diphosphate in the cytoplasm. Asparaginyl-tRNA synthetase (EC 6.1.1.22), encoded by A0A1G4MFU5_LACFM or A0A1G4MFD6_LACFM.
- ATP + L-aspartate + tRNA(Asp) => AMP + Asp-tRNA(Asp) + diphosphate in the cytoplasm. Aspartyl-tRNA synthetase (EC 6.1.1.12), encoded by A0A1G4MKK2_LACFM.
- ATP + L-aspartate + tRNA(Asp) => AMP + Asp-tRNA(Asp) + diphosphate in the mitochondrion. Aspartyl-tRNA synthetase (EC 6.1.1.12), encoded by A0A1G4MIJ0_LACFM.
- ATP + L-cysteine + tRNA(Cys) => AMP + Cys-tRNA(Cys) + diphosphate in the cytoplasm. cysteinyl-tRNA synthetase (EC 6.1.1.16), encoded by A0A1G4MH24_LACFM.
- ATP + L-glutamine + tRNA(Gln) => AMP + diphosphate + Gln-tRNA(Gln) in the cytoplasm. glutaminyl-tRNA synthetase (EC 6.1.1.18), encoded by A0A1G4MCM1_LACFM.
- ATP + L-glutamate + tRNA(Glu) => AMP + diphosphate + Glu-tRNA(Glu) in the cytoplasm. glutamyl-tRNA synthetase (EC 6.1.1.17), encoded by A0A1G4MGI7_LACFM.
- ATP + L-glutamate + tRNA(Glu) => AMP + diphosphate + Glu-tRNA(Glu) in the mitochondrion. glutamyl-tRNA synthetase (EC 6.1.1.17), encoded by A0A1G4MBX2_LACFM.
- ATP + L-glycine + tRNA(Gly) => AMP + diphosphate + Gly-tRNA(Gly) in the cytoplasm. glycyl-tRNA synthetase (EC 6.1.1.14), encoded by A0A1G4MBV4_LACFM.
- ATP + L-histidine + tRNA(His) => AMP + diphosphate + His-tRNA(His) in the cytoplasm. histidyl-tRNA synthetase (EC 6.1.1.21), encoded by A0A1G4M8J0_LACFM.
- ATP + L-histidine + tRNA(His) => AMP + diphosphate + His-tRNA(His) in the mitochondrion. histidyl-tRNA synthetase (EC 6.1.1.21), encoded by A0A1G4M8J0_LACFM.
- ATP + L-isoleucine + tRNA(Ile) => AMP + diphosphate + Ile-tRNA(Ile) in the cytoplasm. isoleucyl-tRNA synthetase (EC 6.1.1.5), encoded by A0A1G4M7F6_LACFM.
- ATP + L-isoleucine + tRNA(Ile) => AMP + diphosphate + Ile-tRNA(Ile) in the mitochondrion. isoleucyl-tRNA synthetase (EC 6.1.1.5), encoded by A0A1G4MIG7_LACFM.
- ATP + L-leucine + tRNA(Leu) => AMP + diphosphate + Leu-tRNA(Leu) in the cytoplasm. leucyl-tRNA synthetase (EC 6.1.1.4), encoded by A0A1G4MHH1_LACFM.
- ATP + L-leucine + tRNA(Leu) => AMP + diphosphate + Leu-tRNA(Leu) in the mitochondrion. leucyl-tRNA synthetase (EC 6.1.1.4), encoded by A0A1G4MD62_LACFM.
- ATP + L-lysine + tRNA(Lys) => AMP + diphosphate + Lys-tRNA(Lys) in the mitochondrion. lysyl-tRNA synthetase (EC 6.1.1.6), encoded by A0A1G4ME29_LACFM.
- ATP + L-methionine + tRNA(Met) => AMP + diphosphate + Met-tRNA(Met) in the cytoplasm. methionyl-tRNA synthetase (EC 6.1.1.10), encoded by A0A1G4MEC3_LACFM.
- ATP + L-methionine + tRNA(Met) => AMP + diphosphate + Met-tRNA(Met) in the mitochondrion. methionyl-tRNA synthetase (EC 6.1.1.10), encoded by A0A1G4ME96_LACFM.
- 10-formyl-THF + Met-tRNA(Met) => fMet-tRNA(fMet) + H+ + THF in the mitochondrion. methionyl-tRNA formyltransferase (EC 2.1.2.9), encoded by A0A1G4MB02_LACFM.
- ATP + L-phenylalanine + tRNA(Phe) => AMP + diphosphate + Phe-tRNA(Phe) in the cytoplasm. phenylalanyl-tRNA synthetase (EC 6.1.1.20), encoded by A0A1G4M819_LACFM and A0A1G4M7L2_LACFM.
- ATP + L-proline + tRNA(Pro) => AMP + diphosphate + H+ + Pro-tRNA(Pro) in the cytoplasm. prolyl-tRNA synthetase (EC 6.1.1.15), encoded by A0A1G4MFQ5_LACFM.
- ATP + L-serine + tRNA(Ser) => AMP + diphosphate + Ser-tRNA(Ser) in the cytoplasm. seryl-tRNA synthetase (EC 6.1.1.11), encoded by A0A1G4MCP3_LACFM or A0A1G4MFW5_LACFM.
- ATP + L-threonine + tRNA(Thr) => AMP + diphosphate + Thr-tRNA(Thr) in the cytoplasm. threonyl-tRNA synthetase (EC 6.1.1.3), encoded by A0A1G4M855_LACFM.
- ATP + L-threonine + tRNA(Thr) => AMP + diphosphate + Thr-tRNA(Thr) in the mitochondrion. threonyl-tRNA synthetase (EC 6.1.1.3), encoded by A0A1G4M6J5_LACFM.
- ATP + L-tryptophan + tRNA(Trp) => AMP + diphosphate + Trp-tRNA(Trp) in the cytoplasm. tryptophanyl-tRNA synthetase (EC 6.1.1.2), encoded by A0A1G4MCP7_LACFM.
- ATP + L-tryptophan + tRNA(Trp) => AMP + diphosphate + Trp-tRNA(Trp) in the mitochondrion. tryptophanyl-tRNA synthetase (EC 6.1.1.2), encoded by A0A1G4MEI2_LACFM.
- ATP + L-valine + tRNA(Val) => AMP + diphosphate + Val-tRNA(Val) in the cytoplasm. valyl-tRNA synthetase (EC 6.1.1.9), encoded by A0A1G4MD66_LACFM.
- ATP + L-valine + tRNA(Val) => AMP + diphosphate + Val-tRNA(Val) in the mitochondrion. valyl-tRNA synthetase (EC 6.1.1.9), encoded by A0A1G4MD66_LACFM.
- ATP + L-alanine + tRNA(Ala) + 0.00021368 prot_A0A1G4MCG9 => Ala-tRNA(Ala) + AMP + diphosphate in the cytoplasm. alanyl-tRNA synthetase (No1), encoded by A0A1G4MCG9_LACFM.
- 4-guanidinobutanamide + H2O => pmet_r_0199 in the cytoplasm. amidase (arm), encoded by A0A1G4M783_LACFM or A0A1G4ME34_LACFM.
- pmet_r_0199 + 0.00023148 prot_A0A1G4M783 => 4-guanidinobutanoic acid + ammonium in the cytoplasm. amidase (No1), encoded by A0A1G4M783_LACFM.
- pmet_r_0199 + 0.00023148 prot_A0A1G4ME34 => 4-guanidinobutanoic acid + ammonium in the cytoplasm. amidase (No2), encoded by A0A1G4ME34_LACFM.
- ATP + L-lysine + tRNA(Lys) + 6.0783e-06 prot_A0A1G4MCP0 => AMP + diphosphate + Lys-tRNA(Lys) in the cytoplasm. lysyl-tRNA synthetase (No1), encoded by A0A1G4MCP0_LACFM.
- ATP + L-phenylalanine + tRNA(Phe) => pmet_r_0853 in the mitochondrion. phenylalanyl-tRNA synthetase (arm), encoded by A0A1G4MII2_LACFM or A0A1G4MIN7_LACFM.
- pmet_r_0853 [mitochondrion] + 1.5964e-06 prot_A0A1G4MII2 [cytoplasm] => AMP [mitochondrion] + diphosphate [mitochondrion] + Phe-tRNA(Phe) [mitochondrion]. phenylalanyl-tRNA synthetase (No1), encoded by A0A1G4MII2_LACFM.
- pmet_r_0853 [mitochondrion] + 1.5964e-06 prot_A0A1G4MIN7 [cytoplasm] => AMP [mitochondrion] + diphosphate [mitochondrion] + Phe-tRNA(Phe) [mitochondrion]. phenylalanyl-tRNA synthetase (No2), encoded by A0A1G4MIN7_LACFM.
- ATP + L-tyrosine + tRNA(Tyr) + 6.0386e-05 prot_A0A1G4M6Y3 => AMP + diphosphate + Tyr-tRNA(Tyr) in the cytoplasm. tyrosyl-tRNA synthetase (No1), encoded by A0A1G4M6Y3_LACFM.
- ATP [mitochondrion] + L-tyrosine [mitochondrion] + tRNA(Tyr) [mitochondrion] + 6.0386e-05 prot_A0A1G4MIB3 [cytoplasm] => AMP [mitochondrion] + diphosphate [mitochondrion] + Tyr-tRNA(Tyr) [mitochondrion]. tyrosyl-tRNA synthetase (No1), encoded by A0A1G4MIB3_LACFM.